927285 targets
Arabidopsis lyrata, PlantRegMap

Method: promoter motif matches that lie in conserved elements or pass the FunTFBS conservation filter

Targets with a functional binding site (FunTFBS) (107):
487583, 932813, 487710, 486870, 478007, 940242, 486567, 905301, 893437, 494592, 476644, 926242, 903132, 939212, 474021, 493181, 494010, 940264, 486723, 488533, 950897, 483394, 928623, 488686, 946470,
487834, 938922, 334119, 914847, 482793, 940372, 335478, 476133, 934985, 491087, 321182, 314874, 328440, 487833, 483708, 490020, 334085, 478354, 488907, 934984, 929800, 939849, 355122, 483055, 474413,
479270, 495401, 486240, 486545, 934520, 476776, 321906, 474940, 482876, 483604, 322266, 495292, 474978, 490419, 926241, 475861, 487637, 918162, 486566, 949389, 473182, 935186, 476723, 941174, 493344,
935577, 486997, 489493, 494254, 492580, 490335, 483415, 483346, 472976, 479836, 495580, 482874, 919374, 926235, 949750, 488404, 315769, 481759, 491290, 496763, 470850, 489979, 487085, 349378, 915863,
474020, 950751, 925268, 480649, 927966, 490770, 891750

Targets with a motif in a conserved element (247):
311286, 312283, 313859, 315436, 315892, 316945, 318821, 320567, 320665, 324277, 332733, 334901, 336411, 340917, 342751, 345919, 347976, 350003, 350357, 353119, 354257, 355149, 356828, 359088, 359205,
470378, 470379, 470534, 471375, 471515, 471769, 472300, 472378, 472978, 473001, 473050, 473228, 473294, 473508, 473812, 474109, 474229, 474592, 474843, 474951, 475693, 475826, 475937, 476029, 476340,
476586, 476653, 476774, 476907, 477137, 477458, 477991, 478147, 478165, 478185, 478351, 478478, 478689, 478877, 479016, 479021, 479057, 479327, 479377, 479857, 479953, 480077, 480470, 481856, 481870,
481950, 481980, 482552, 482681, 482716, 482717, 482718, 482806, 482809, 482810, 482870, 482911, 482935, 483392, 483663, 483731, 483923, 484340, 484728, 485112, 485234, 485341, 485507, 485679, 485786,
486415, 486516, 486542, 486577, 486578, 486945, 486949, 487046, 487080, 487084, 487557, 488159, 488795, 489169, 489561, 490030, 490142, 490155, 490179, 490500, 490517, 490564, 490638, 490673, 490825,
491169, 491275, 491332, 491342, 492440, 492463, 492473, 492635, 492785, 492966, 492978, 493104, 493105, 493126, 493136, 493268, 493364, 493483, 493966, 494127, 494260, 494559, 494707, 495066, 495289,
495325, 495448, 496351, 496591, 496697, 496828, 497005, 497379, 889762, 890088, 892466, 892520, 892739, 895432, 895551, 897457, 897649, 898756, 900724, 901133, 901814, 904771, 905285, 905775, 906345,
906998, 907857, 908084, 908150, 909435, 911475, 915254, 917207, 918785, 919466, 919563, 920109, 921610, 921700, 922854, 925019, 925648, 925672, 926073, 926138, 927108, 928610, 929066, 929391, 929695,
929889, 931351, 931381, 932186, 932812, 935169, 935405, 937399, 939358, 939389, 939686, 939941, 940641, 941394, 941765, 943181, 943267, 943312, 943396, 943763, 943791, 943792, 943979, 944105, 944140,
944575, 944646, 945162, 945603, 945706, 946485, 946663, 946855, 947602, 948912, 949043, 949566, 949776, 949878, 950267, 950472, 950946, 951308, 951357, 951580, 951637, 952155
